A KEGG organism pathway
Organism: Yersinia alsatica (Prokaryotes > Bacteria > Enterobacteria > Yersinia)
Projected from a reference pathway through KEGG orthologs, so not all of it need apply to this organism.

Genes
  N0H69_01460: 16S ribosomal RNA [K01977]
  N0H69_04775: 16S ribosomal RNA [K01977]
  N0H69_08015: 16S ribosomal RNA [K01977]
  N0H69_20360: 16S ribosomal RNA [K01977]
  N0H69_20545: 16S ribosomal RNA [K01977]
  N0H69_21245: 16S ribosomal RNA [K01977]
  N0H69_21890: 16S ribosomal RNA [K01977]
  N0H69_01475: 23S ribosomal RNA [K01980]
  N0H69_04790: 23S ribosomal RNA [K01980]
  N0H69_08025: 23S ribosomal RNA [K01980]
  N0H69_20350: 23S ribosomal RNA [K01980]
  N0H69_20535: 23S ribosomal RNA [K01980]
  N0H69_21235: 23S ribosomal RNA [K01980]
  N0H69_21875: 23S ribosomal RNA [K01980]
  rrf (N0H69_01480): 5S ribosomal RNA [K01985]
  rrf (N0H69_01490): 5S ribosomal RNA [K01985]
  rrf (N0H69_04795): 5S ribosomal RNA [K01985]
  rrf (N0H69_08030): 5S ribosomal RNA [K01985]
  rrf (N0H69_20345): 5S ribosomal RNA [K01985]
  rrf (N0H69_20530): 5S ribosomal RNA [K01985]
  rrf (N0H69_21230): 5S ribosomal RNA [K01985]
  rrf (N0H69_21870): 5S ribosomal RNA [K01985]
  rpsA (N0H69_11220): 30S ribosomal protein S1 [K02945]
  rpsB (N0H69_07850): 30S ribosomal protein S2 [K02967]
  rpsC (N0H69_01280): 30S ribosomal protein S3 [K02982]
  rpsD (N0H69_01370): 30S ribosomal protein S4 [K02986]
  rpsE (N0H69_01335): 30S ribosomal protein S5 [K02988]
  rpsF (N0H69_02080): 30S ribosomal protein S6 [K02990]
  rpsG (N0H69_01220): 30S ribosomal protein S7 [K02992]
  rpsH (N0H69_01320): 30S ribosomal protein S8 [K02994]
  rpsI (N0H69_05470): 30S ribosomal protein S9 [K02996]
  rpsJ (N0H69_01245): 30S ribosomal protein S10 [K02946]
  rpsK (N0H69_01365): 30S ribosomal protein S11 [K02948]
  rpsL (N0H69_01215): 30S ribosomal protein S12 [K02950]
  rpsM (N0H69_01360): 30S ribosomal protein S13 [K02952]
  rpsN (N0H69_01315): 30S ribosomal protein S14 [K02954]
  rpsO (N0H69_02315): 30S ribosomal protein S15 [K02956]
  rpsP (N0H69_04700): 30S ribosomal protein S16 [K02959]
  rpsQ (N0H69_01295): 30S ribosomal protein S17 [K02961]
  rpsR (N0H69_02090): 30S ribosomal protein S18 [K02963]
  rpsS (N0H69_01270): 30S ribosomal protein S19 [K02965]
  rpsT (N0H69_03350): 30S ribosomal protein S20 [K02968]
  rpsU (N0H69_06005): 30S ribosomal protein S21 [K02970]
  rplA (N0H69_20465): 50S ribosomal protein L1 [K02863]
  rplB (N0H69_01265): 50S ribosomal protein L2 [K02886]
  rplC (N0H69_01250): 50S ribosomal protein L3 [K02906]
  rplD (N0H69_01255): 50S ribosomal protein L4 [K02926]
  rplE (N0H69_01310): 50S ribosomal protein L5 [K02931]
  rplF (N0H69_01325): 50S ribosomal protein L6 [K02933]
  rplI (N0H69_02095): 50S ribosomal protein L9 [K02939]
  rplJ (N0H69_20460): 50S ribosomal protein L10 [K02864]
  rplK (N0H69_20470): 50S ribosomal protein L11 [K02867]
  rplL (N0H69_20455): 50S ribosomal protein L7/L12 [K02935]
  rplM (N0H69_05465): 50S ribosomal protein L13 [K02871]
  rplN (N0H69_01300): 50S ribosomal protein L14 [K02874]
  rplO (N0H69_01345): 50S ribosomal protein L15 [K02876]
  rplP (N0H69_01285): 50S ribosomal protein L16 [K02878]
  rplQ (N0H69_01380): 50S ribosomal protein L17 [K02879]
  rplR (N0H69_01330): 50S ribosomal protein L18 [K02881]
  rplS (N0H69_04715): 50S ribosomal protein L19 [K02884]
  rplT (N0H69_13235): 50S ribosomal protein L20 [K02887]
  rplU (N0H69_02210): 50S ribosomal protein L21 [K02888]
  rplV (N0H69_01275): 50S ribosomal protein L22 [K02890]
  rplW (N0H69_01260): 50S ribosomal protein L23 [K02892]
  rplX (N0H69_01305): 50S ribosomal protein L24 [K02895]
  rplY (N0H69_10670): 50S ribosomal protein L25 [K02897]
  rpmA (N0H69_02215): 50S ribosomal protein L27 [K02899]
  rpmB (N0H69_21605): 50S ribosomal protein L28 [K02902]
  rpmC (N0H69_01290): 50S ribosomal protein L29 [K02904]
  rpmD (N0H69_01340): 50S ribosomal protein L30 [K02907]
  N0H69_19560: type B 50S ribosomal protein L31 [K02909]
  rpmE (N0H69_21385): 50S ribosomal protein L31 [K02909]
  rpmF (N0H69_11855): 50S ribosomal protein L32 [K02911]
  rpmG (N0H69_21600): 50S ribosomal protein L33 [K02913]
  rpmH (N0H69_22165): 50S ribosomal protein L34 [K02914]
  rpmI (N0H69_13230): 50S ribosomal protein L35 [K02916]
  rpmJ (N0H69_01355): 50S ribosomal protein L36 [K02919]
  ykgO (N0H69_19565): type B 50S ribosomal protein L36 [K02919]

This pathway is Ribosome - Yersinia alsatica.
KEGG pathway yas03010
Class: Genetic Information Processing > Translation
